Organism: Psittacicella melopsittaci. Proteins placed by automatic annotation (unreviewed entries).

Member: phosphatidylglycerol--prolipoprotein diacylglyceryl transferase (EC 2.5.1.145). Genes: lgt (CJP74_03155, A0A3A1Y422)
  L-cysteinyl-[prolipoprotein] + a 1,2-diacyl-sn-glycero-3-phospho-(1'-sn-glycerol) = an S-1,2-diacyl-sn-glyceryl-L-cysteinyl-[prolipoprotein] + sn-glycerol 1-phosphate + H(+) [RHEA:56712]

Pathway: lipoprotein biosynthesis (diacylglyceryl transfer) (protein modification) in Psittacicella melopsittaci.
